Peptidoglycan recycling in Vibrio brasiliensis LMG 20546

Class: Cell wall biogenesis. Proteins placed by automatic annotation (unreviewed entries).

Member: N-acetylglucosamine kinase (EC 2.7.1.59). Genes: nagK (VIBR0546_00450, E8LSZ6)
  N-acetyl-D-glucosamine + ATP = N-acetyl-D-glucosamine 6-phosphate + ADP + H(+) [RHEA:17417]
Member: anhydro-N-acetylmuramic acid kinase (EC 2.7.1.170). Genes: anmK (VIBR0546_00959, E8LSN5)
  1,6-anhydro-N-acetyl-beta-muramate + ATP + H2O = N-acetyl-D-muramate 6-phosphate + ADP + H(+) [RHEA:24952]
Member: N-acetylmuramic acid 6-phosphate etherase (EC 4.2.1.126). Genes: murQ (VIBR0546_00954, E8LSN4)
  N-acetyl-D-muramate 6-phosphate + H2O = N-acetyl-D-glucosamine 6-phosphate + (R)-lactate [RHEA:26410]
Member: UDP-N-acetylmuramate L-alanyl-gamma-D-glutamyl-meso-2,6-diaminoheptanedioate ligase (EC 6.3.2.45). Genes: mpl (VIBR0546_01386, E8LX75)
  UDP-N-acetyl-alpha-D-muramate + L-alanyl-gamma-D-glutamyl-meso-2,6-diaminopimelate + ATP = UDP-N-acetyl-alpha-D-muramoyl-L-alanyl-gamma-D-glutamyl-meso-2,6-diaminopimelate + ADP + phosphate + H(+) [RHEA:29563]
Other members. Genes: nagZ (VIBR0546_00964, E8LSN6)
